Chromatin organisation > post-translational histone modification > histone lysine methylation > class-I histone methyltransferase activities > PRC2 histone methylation complex > associated protein factors > chromatin-silencing modulator (ALP2)
Capsicum annuum, MapMan bin assignment (PLAZA 5.0)

Identifier: 12.3.3.2.1.2.5
Parent bin: Chromatin organisation > post-translational histone modification > histone lysine methylation > class-I histone methyltransferase activities > PRC2 histone methylation complex > associated protein factors

Genes assigned to this bin (1):
- CAN.G303.15
